A KEGG organism pathway
Organism: Idiomarina sp. X4 (Prokaryotes > Bacteria > other Gammaproteobacteria > Idiomarina)
Derived from the reference map by orthology, which does not show that the pathway is active here.

Interactions and regulation (reference wiring, genes placed by orthology):
  Key: -> activation, -| inhibition, => induced expression, =| repressed expression, --- binding, -+- dissociation, ..> indirect effect, -/- lost interaction, ... state change.
  CWC33_08195 [qseC]/CWC33_10430 [qseC] -> CWC33_08200 [qseB]/CWC33_10425 [qseB] (phosphorylation)

Genes:
  CWC33_04050: RNA chaperone Hfq [K03666]
  CWC33_09790: anthranilate synthase component I [K01657; EC 4.1.3.27]
  CWC33_09785: anthranilate synthase component II [K01658; EC 4.1.3.27]
  CWC33_11740: 3-deoxy-7-phosphoheptulonate synthase class II [K01626; EC 2.5.1.54]
  CWC33_08195: histidine kinase [K07645; EC 2.7.13.3]
  CWC33_10430: histidine kinase [K07645; EC 2.7.13.3]
  CWC33_08200: DNA-binding response regulator [K07666]
  CWC33_10425: DNA-binding response regulator [K07666]
  CWC33_09475: long-chain-fatty-acid--CoA ligase FadD [K01897; EC 6.2.1.3]
  CWC33_10405: long-chain acyl-CoA synthetase [K01897; EC 6.2.1.3]
  CWC33_08930: transcriptional regulator Zur [K09823]
  ribD (CWC33_09265): riboflavin biosynthesis protein RibD [K11752; EC 3.5.4.26, 1.1.1.193]
  CWC33_05515: membrane protein insertase YidC [K03217]
  CWC33_06080: hypothetical protein [K14645; EC 3.4.21.-]
  CWC33_06095: peptidase S8 [K14645; EC 3.4.21.-]
  CWC33_04950: peptidase S8 [K14645; EC 3.4.21.-]
  CWC33_03995: preprotein translocase subunit SecE [K03073]
  CWC33_01100: preprotein translocase subunit SecG [K03075]
  CWC33_09090: preprotein translocase subunit SecY [K03076]
  CWC33_07910: preprotein translocase subunit YajC [K03210]
  CWC33_03470: preprotein translocase subunit SecA [K03070; EC 7.4.2.8]
  CWC33_04500: signal recognition particle-docking protein FtsY [K03110]
  CWC33_04455: protein-export chaperone SecB [K03071]
  CWC33_09920: signal recognition particle protein [K03106; EC 3.6.5.4]

Name of this pathway: Quorum sensing - Idiomarina sp. X4
KEGG pathway idi02024
Class: Cellular Processes > Cellular community - prokaryotes
